Organism: Chlamydomonas reinhardtii
Source: ChlamyCyc 9.0 (computationally predicted pathway/genome database)

Steps:
1. GTP + 2 hydroxyl radical => 8-oxo-GTP + H2O (spontaneous)
2. 8-oxo-GTP + H2O => H+ + 8-oxo-GMP + diphosphate (EC 3.6.1)
   no enzyme is linked to this step in the database
3. dGTP + 2 hydroxyl radical => 8-oxo-dGTP + H2O (spontaneous)
4. 8-oxo-dGTP + H2O => H+ + 8-oxo-dGMP + diphosphate (EC 3.6.1.55)
   enzyme: 8-oxo-dGTP diphosphatase, encoded by Cre05.g247850, Cre12.g528500, Cre07.g336000, Cre03.g184400; evidence: computational

Genes (4): Cre05.g247850, Cre12.g528500, Cre07.g336000, Cre03.g184400

The pathway described above is: oxidized GTP and dGTP detoxification

Identifier: PWY-6502
Synonyms: 8-oxo-(d)GTP detoxification; oxidized guanosine triphosphate and deoxyguanosine triphosphate detoxification; 8-oxo-7,8-dihydro-guanosine-triphosphate and 8-oxo-7,8-dihydro-deoxyguanosine-triphosphate
Pathway class: Detoxification; Metabolic Clusters
Evidence: computational

Summary:
Supporting evidence for this pathway in Chlamydomonas reinhardtii: This pathway is on the list of Accept-If-Predicted Pathways (AIPP) generated for the COMET project, which includes pathways that are present widely throughout the plant kingdom. The AIPP list contains pathways that are automatically accepted if they are predicted for any plant species database. However, AIPP pathways are not automatically imported into databases if they are not predicted by the Pathologic program.

Summary from MetaCyc:

General background

Maintenance of genomic and transcriptomic integrity is a vital goal of all organisms. Cells are often subjected to reactive oxygen species (ROS), such as hydroxyl radical, that can arise from due to oxidative stress, ionizing radiation, and certain aspects of normal cellular metabolism. These ROS can modify nucletide bases and cause problems during DNA replication and RNA transcription. This damage can occur on free nucleotides or in the context of DNA or RNA macromolecules. Organisms have evolved several strategies for trying to combat the damage that can be caused by oxidative stress, including this pathway that is involved in eliminating a source of potentially mutagenic nucleotides before they can be used for DNA replication or mRNA transcription.

Oxidation of the free GTP and dGTP can occur spontaneously in cells when a hydroxyl radical attacks the C8 position of the purine base guanine [PMID 16863995]. If the 8-oxo-dGTP is incorporated into DNA, it can pair with a C or an A and lead to G:C ->T:A or A:T -> C:G transversions respectively, although the A:T to C:G transversion seems to be more common in vivo ([PMID 1309939]). Similarly, an 8-oxo-GTP can be incorrectly incorporated opposite an adenosine residue during RNA transcription [PMID 17804481]. To prevent these errors, a Nudix hydrolase acts to remove a pyrophophate group from the oxidized nucelotides, thus, rendering them incompetent for incorporation into DNA or RNA. It is important to note that there is evidence from humans that 8-oxo-dGMP cannot be re-phosphorylated by the guanylate kinase enzyme [PMID 7819228]. 

Oxidized (d)GTP appears to be a potentially major source of genetic lesions. Both mutant E.coli and eukaryotes show marked increases in DNA and RNA errors when this pathway is blocked. And the errors caused by the failure of this pathway may be linked to cancer and other DNA-damage related diseases [PMID 1309939, 17804481]. 

About this pathway

The ROS-induced steps shown in this pathway occur spontaneously. The subsequent de-toxification of the damaged free nucleotides is carried out by the members of the Nudix family of hydrolases. MutT from E.coli was the first characterized protein shown to have this protective pyrophosphatase activity [PMID 9311918]. Homologs of this protein have been functionally characterized in species as distantly related as humans [PMID 1332067], the yeast S. cerevisiae [PMID 15475388], and Arabidopsis plants [PMID 15878881, 17804481] suggesting that this is a widely conserved pathway for preventing genomic and transcriptomic errors in the presence of ROS.

In humans, 8-oxo-dGMP is further degraded to 8-oxo-deoxyguanosine which can exit through the cell membrane, and end up in the urine where it is used as a diagnostic measurement of oxidative stress [PMID 7819228]. It is unclear what downstream steps are used to remove or recycle 8-oxo-GMP or 8-oxo-dGMP in other organisms.
